# Bacterial invasion of epithelial cells - Panthera tigris altaica (Amur tiger)
KEGG pathway ptg05100
Organism: Panthera tigris altaica (Amur tiger) (Eukaryotes > Animals > Mammals > Carnivora)
Genes are placed on KEGG's reference pathway by orthology. The organism may not use every step.
Class: Human Diseases > Infectious disease: bacterial

[Interactions and regulation (reference wiring, genes placed by orthology)]
- CDH1/102971532 [CDH1] activates CTNNB1.
- CTNNB1 is linked to CTNNA2/CTNNA1/107179737 [CTNNA] and ARHGAP10 (relation type not given).
- ARHGAP10 activates ACTB/ACTG1.
- CBL ubiquitinates MET.
- MET phosphorylates GAB1.
- GAB1 activates PIK3R3 group (PIK3R3, PIK3R1, PIK3R2, PIK3CD, PIK3CA, PIK3CB) and CRK/CRKL.
- PIK3R3 group activates CDC42.
- CDC42 activates WASL.
- WASL activates ACTR2 group (ACTR2, ACTR3B, ACTR3, ARPC5L, ARPC5, ARPC4, ARPC3, ARPC1B, ARPC1A, ARPC2).
- ACTR2 group activates ACTB/ACTG1.
- CRK/CRKL activates DOCK1.
- DOCK1 activates RAC1.
- RAC1 activates WASF1/WASF2.
- WASF1/WASF2 activates ACTR2 group.
- SRC activates HCLS1/CTTN and PTK2.
- HCLS1/CTTN activates DNM1/DNM3/DNM2.
- PTK2 activates BCAR1.
- BCAR1 phosphorylates PXN.
- PXN activates ACTB/ACTG1.
- FN1 activates ITGA5/ITGB1.
- ITGA5/ITGB1 activates ILK.
- ILK phosphorylates PXN.
- ARHGEF26 activates RHOG/102965418 [RHOG].
- RHOG/102965418 [RHOG] activates ELMO1/ELMO2/ELMO3.
- ELMO1/ELMO2/ELMO3 activates DOCK1.
- RHOA activates ACTB/ACTG1.
- VCL activates ACTB/ACTG1.

[Genes]
- PIK3CD (102953082): phosphatidylinositol-4,5-bisphosphate 3-kinase catalytic subunit delta [K00922; EC 2.7.1.153]
- PIK3CA (102965070): phosphatidylinositol-4,5-bisphosphate 3-kinase catalytic subunit alpha [K00922; EC 2.7.1.153]
- PIK3CB (102972487): phosphatidylinositol-4,5-bisphosphate 3-kinase catalytic subunit beta [K00922; EC 2.7.1.153]
- DNM1 (102954615): dynamin 1 [K01528; EC 3.6.5.5]
- DNM3 (102959946): dynamin 3 [K01528; EC 3.6.5.5]
- CTNNB1 (102959570): catenin beta 1 [K02105]
- PIK3R3 (102949853): phosphoinositide-3-kinase regulatory subunit 3 [K02649]
- PIK3R1 (102952993): phosphoinositide-3-kinase regulatory subunit 1 [K02649]
- PIK3R2 (102967709): phosphoinositide-3-kinase regulatory subunit 2 [K02649]
- RAC1 (102968561): ras-related C3 botulinum toxin substrate 1 (rho family, small GTP binding protein Rac1) [K04392]
- CDC42 (102973021): cell division cycle 42 [K04393]
- CRK (102956621): CRK proto-oncogene, adaptor protein [K04438]
- CRKL (102957241): CRK like proto-oncogene, adaptor protein [K04438]
- RHOA (102952555): ras homolog family member A [K04513]
- CLTA (102956147): clathrin light chain A [K04644]
- CLTB (102962541): clathrin light chain B [K04645]
- CLTC (102958837): clathrin heavy chain [K04646]
- CLTCL1 (102966480): clathrin heavy chain like 1 [K04646]
- CBL (102960753): Cbl proto-oncogene [K04707; EC 2.3.2.27]
- MET (102953616): MET proto-oncogene, receptor tyrosine kinase [K05099; EC 2.7.10.1]
- CDH1 (102949516): cadherin 1 [K05689]
- 102971532: cadherin-1-like [K05689]
- CTNNA2 (102949889): catenin alpha 2 [K05691]
- CTNNA1 (102970304): catenin alpha 1 [K05691]
- 107179737: catenin alpha-2-like [K05691]
- ACTB (102971401): actin beta [K05692]
- ACTG1 (102971629): actin gamma 1 [K05692]
- VCL (102955770): vinculin [K05700]
- SRC (102968822): SRC proto-oncogene, non-receptor tyrosine kinase [K05704; EC 2.7.10.2]
- FN1 (102970250): fibronectin 1 [K05717]
- ITGB1 (102967350): integrin subunit beta 1 [K05719]
- PTK2 (102953254): protein tyrosine kinase 2 [K05725; EC 2.7.10.2]
- BCAR1 (102961947): BCAR1, Cas family scaffolding protein [K05726]
- WASF2 (102954999): WAS protein family member 2 [K05748]
- WASF1 (102959553): WAS protein family member 1 [K05753]
- ARPC5L (102953170): actin related protein 2/3 complex subunit 5 like [K05754]
- ARPC5 (102968345): actin related protein 2/3 complex subunit 5 [K05754]
- ARPC4 (102956425): actin related protein 2/3 complex subunit 4 [K05755]
- ARPC3 (102951259): actin related protein 2/3 complex subunit 3 [K05756]
- ARPC1B (102963554): actin related protein 2/3 complex subunit 1B [K05757]
- ARPC1A (102963836): actin related protein 2/3 complex subunit 1A [K05757]
- ARPC2 (102952821): actin related protein 2/3 complex subunit 2 [K05758]
- PXN (102953161): paxillin [K05760]
- HCLS1 (102958065): hematopoietic cell-specific Lyn substrate 1 [K06106]
- CTTN (102965154): cortactin [K06106]
- ILK (102967313): integrin linked kinase [K06272; EC 2.7.11.1]
- CAV1 (102953130): caveolin 1 [K06278]
- SHC1 (102949026): SHC adaptor protein 1 [K06279]
- ITGA5 (102959936): integrin subunit alpha 5 [K06484]
- RHOG (102954676): ras homolog family member G [K07863]
- 102965418: rho-related GTP-binding protein RhoG-like [K07863]
- GAB1 (102959239): GRB2 associated binding protein 1 [K09593]
- ELMO1 (102961652): engulfment and cell motility 1 [K12366]
- CAV2 (102952837): caveolin 2 [K12958]
- CAV3 (102952406): caveolin 3 [K12959]
- DOCK1 (102973006): dedicator of cytokinesis 1 [K13708]
- MAD2L2 (102968743): MAD2 mitotic arrest deficient-like 2 (yeast) [K13728]
- ARHGAP10 (102972507): Rho GTPase activating protein 10 [K13736]
- SEPT1 (102950635): septin 1 [K13737]
- CD2AP (102955036): CD2 associated protein [K13738]
- ARHGEF26 (102956570): Rho guanine nucleotide exchange factor 26 [K13744]
- 102962517: uncharacterized LOC102962517 [K16938]
- SEPT12 (102964176): septin 12 [K16938]
- SEPT9 (102966869): septin 9 [K16938]
- SEPT11 (102954040): septin 11 [K16939]
- SEPT8 (102961785): septin 8 [K16939]
- SEPT6 (102971632): septin 6 [K16939]
- SEPT2 (102951391): septin 2 [K16942]
- ACTR2 (102971744): ARP2 actin related protein 2 homolog [K17260]
- SHC2 (102954336): SHC adaptor protein 2 [K17447]
- SHC3 (102965813): SHC adaptor protein 3 [K17448]
- SHC4 (102955115): SHC adaptor protein 4 [K17449]
- ACTR3B (102965409): ARP3 actin related protein 3 homolog B [K18584]
- ACTR3 (102965872): ARP3 actin related protein 3 homolog [K18584]
- ELMO2 (102962506): engulfment and cell motility 2 [K18985]
- ELMO3 (102955825): engulfment and cell motility protein 3 [K19241]
- DNM2 (102965772): dynamin 2 [K23484; EC 3.6.5.5]
- WASL (102972678): Wiskott-Aldrich syndrome like [K23612]
